Coenzyme F0 biosynthesis in Candidatus Acidiferrum panamense

Class: Cofactor biosynthesis. Proteins placed by automatic annotation (unreviewed entries).

Member: 5-amino-6-(D-ribitylamino)uracil--L-tyrosine 4-hydroxyphenyl transferase (EC 2.5.1.147); 7,8-didemethyl-8-hydroxy-5-deazariboflavin synthase (EC 4.3.1.32). Genes: cofH (HRJ53_15700, A0A7V8NRX6)
  5-amino-6-(D-ribitylamino)uracil + L-tyrosine + S-adenosyl-L-methionine = 5-amino-5-(4-hydroxybenzyl)-6-(D-ribitylimino)-5,6-dihydrouracil + 2-iminoacetate + 5'-deoxyadenosine + L-methionine + H(+) [RHEA:55200]
  5-amino-5-(4-hydroxybenzyl)-6-(D-ribitylimino)-5,6-dihydrouracil + S-adenosyl-L-methionine = 7,8-didemethyl-8-hydroxy-5-deazariboflavin + 5'-deoxyadenosine + L-methionine + NH4(+) + H(+) [RHEA:55204]
